7,8-dihydroneopterin triphosphate biosynthesis in Oreochromis niloticus

Class: Cofactor biosynthesis. Proteins placed by automatic annotation (unreviewed entries).

Sub-pathway: 7,8-dihydroneopterin triphosphate from GTP
Step 1 of 1: GTP cyclohydrolase I (EC 3.5.4.16). Genes: gch1 (I3JJ89), gch2 (I3KFY8)
  GTP + H2O = 7,8-dihydroneopterin 3'-triphosphate + formate + H(+) [RHEA:17473]
